L-arginine biosynthesis in Trinickia dinghuensis

Class: Amino-acid biosynthesis. Proteins placed by automatic annotation (unreviewed entries).

Sub-pathway: N(2)-acetyl-L-ornithine from L-glutamate
Step 1 of 4: amino-acid N-acetyltransferase (EC 2.3.1.1). Genes: argA (DWV00_15495, A0A3D8JYI2)
  L-glutamate + acetyl-CoA = N-acetyl-L-glutamate + CoA + H(+) [RHEA:24292]
Step 1 of 4: amino-acid N-acetyltransferase (EC 2.3.1.1); glutamate N-acetyltransferase (EC 2.3.1.35). Genes: argJ (DWV00_31940, A0A3D8JP15)
  L-glutamate + acetyl-CoA = N-acetyl-L-glutamate + CoA + H(+) [RHEA:24292]
  N(2)-acetyl-L-ornithine + L-glutamate = N-acetyl-L-glutamate + L-ornithine [RHEA:15349]
Step 2 of 4: acetylglutamate kinase (EC 2.7.2.8). Genes: argB (DWV00_06855, A0A3D8K5B2)
  N-acetyl-L-glutamate + ATP = N-acetyl-L-glutamyl 5-phosphate + ADP [RHEA:14629]
Step 3 of 4: N-acetyl-gamma-glutamyl-phosphate reductase (EC 1.2.1.38). Genes: argC (DWV00_12940, A0A3D8JYJ6), argC (DWV00_13145, A0A3D8JZK7)
  N-acetyl-L-glutamate 5-semialdehyde + phosphate + NADP(+) = N-acetyl-L-glutamyl 5-phosphate + NADPH + H(+) [RHEA:21588]
Step 4 of 4: acetylornithine transaminase (EC 2.6.1.11). Genes: argD (DWV00_31680, A0A3D8JQD6), argD (DWV00_20355, A0A3D8JXC1)
  N(2)-acetyl-L-ornithine + 2-oxoglutarate = N-acetyl-L-glutamate 5-semialdehyde + L-glutamate [RHEA:18049]

Sub-pathway: carbamoyl phosphate from bicarbonate
Step 1 of 1: carbamoyl-phosphate synthase (glutamine-hydrolyzing) (EC 6.3.5.5). Genes: carA (DWV00_27255, A0A3D8JRI1)
  hydrogencarbonate + L-glutamine + 2 ATP + H2O = carbamoyl phosphate + L-glutamate + 2 ADP + phosphate + 2 H(+) [RHEA:18633]
  L-glutamine + H2O = L-glutamate + NH4(+) [RHEA:15889]
Step 1 of 1: carbamoyl-phosphate synthase (glutamine-hydrolyzing) (EC 6.3.5.5); carbamoyl-phosphate synthase (ammonia) (EC 6.3.4.16). Genes: carB (DWV00_27250, A0A3D8JRV5)
  hydrogencarbonate + L-glutamine + 2 ATP + H2O = carbamoyl phosphate + L-glutamate + 2 ADP + phosphate + 2 H(+) [RHEA:18633]
  hydrogencarbonate + NH4(+) + 2 ATP = carbamoyl phosphate + 2 ADP + phosphate + 2 H(+) [RHEA:18029]

Sub-pathway: L-arginine from L-ornithine and carbamoyl phosphate
Step 1 of 3: ornithine carbamoyltransferase (EC 2.1.3.3). Genes: argF (DWV00_04260, A0A3D8K332)
  carbamoyl phosphate + L-ornithine = L-citrulline + phosphate + H(+) [RHEA:19513]
Step 2 of 3: argininosuccinate synthase (EC 6.3.4.5). Genes: argG (DWV00_10945, A0A3D8K027)
  L-citrulline + L-aspartate + ATP = 2-(N(omega)-L-arginino)succinate + AMP + diphosphate + H(+) [RHEA:10932]
Step 3 of 3: argininosuccinate lyase (EC 4.3.2.1). Genes: argH (DWV00_23645, A0A3D8JU44), argH (DWV00_00830, A0A3D8K583)
  2-(N(omega)-L-arginino)succinate = fumarate + L-arginine [RHEA:24020]
